Betaine biosynthesis via choline pathway in Rhizoctonia solani AG-1 IB

Class: Amine and polyamine biosynthesis. Proteins placed by automatic annotation (unreviewed entries).

Sub-pathway: betaine aldehyde from choline (monooxygenase route)
Step 1 of 1: choline monooxygenase (EC 1.14.15.7). Genes: RSOLAG1IB_09461 (A0A0B7FVF2)
  choline + 2 reduced [2Fe-2S]-[ferredoxin] + O2 + 2 H(+) = betaine aldehyde hydrate + 2 oxidized [2Fe-2S]-[ferredoxin] + H2O [RHEA:17769]
